Glycolysis / Gluconeogenesis - Pandoraea sp. NE5
KEGG pathway pann00010
Organism: Pandoraea sp. NE5 (Prokaryotes > Bacteria > Betaproteobacteria > Pandoraea)
Genes are placed on KEGG's reference pathway by orthology. The organism may not use every step.
Class: Metabolism > Carbohydrate metabolism

Glycolysis is the process of converting glucose into pyruvate and generating small amounts of ATP (energy) and NADH (reducing power). It is a central pathway that produces important precursor metabolites: six-carbon compounds of glucose-6P and fructose-6P and three-carbon compounds of glycerone-P, glyceraldehyde-3P, glycerate-3P, phosphoenolpyruvate, and pyruvate. Acetyl-CoA, another important precursor metabolite, is produced by oxidative decarboxylation of pyruvate. When the enzyme genes of this pathway are examined in completely sequenced genomes, the reaction steps of three-carbon compounds from glycerone-P to pyruvate form a conserved core module, which is found in almost all organisms and which sometimes contains operon structures in bacterial genomes. Gluconeogenesis is a synthesis pathway of glucose from noncarbohydrate precursors. It is essentially a reversal of glycolysis with minor variations of alternative paths.

## Gluconeogenesis, oxaloacetate => fructose-6P (module M00003, complete in this genome)
1) Oxaloacetate => Phosphoenolpyruvate. GTP + Oxaloacetate <=> GDP + Phosphoenolpyruvate + CO2 (R00431, EC 4.1.1.32). Catalysed by phosphoenolpyruvate carboxykinase (GTP): pckG (PanNE5_12230). Alternatively: ITP + Oxaloacetate <=> IDP + Phosphoenolpyruvate + CO2 (R00726, EC 4.1.1.32). Catalysed by phosphoenolpyruvate carboxykinase (GTP): pckG.
2) Phosphoenolpyruvate <=> 2-Phospho-D-glycerate. 2-Phospho-D-glycerate <=> Phosphoenolpyruvate + H2O (R00658, EC 4.2.1.11). Catalysed by enolase 1/2/3: eno (PanNE5_42530).
3) 2-Phospho-D-glycerate <=> 3-Phospho-D-glycerate (R01518, EC 5.4.2.11). Catalysed by 2,3-bisphosphoglycerate-dependent phosphoglycerate mutase: gpmA (PanNE5_09050); 2,3-bisphosphoglycerate-dependent phosphoglycerate mutase: PanNE5_05740.
4) 3-Phospho-D-glycerate <=> 3-Phospho-D-glyceroyl phosphate. ATP + 3-Phospho-D-glycerate <=> ADP + 3-Phospho-D-glyceroyl phosphate (R01512, EC 2.7.2.3). Catalysed by phosphoglycerate kinase: pgk (PanNE5_26520).
5) 3-Phospho-D-glyceroyl phosphate <=> D-Glyceraldehyde 3-phosphate. D-Glyceraldehyde 3-phosphate + Orthophosphate + NAD+ <=> 3-Phospho-D-glyceroyl phosphate + NADH + H+ (R01061, EC 1.2.1.12). Catalysed by glyceraldehyde 3-phosphate dehydrogenase (phosphorylating): hexC (PanNE5_20440).
6) D-Glyceraldehyde 3-phosphate <=> Glycerone phosphate (R01015, EC 5.3.1.1). Catalysed by triosephosphate isomerase (TIM): tpiA (PanNE5_42290).
7) Glycerone phosphate + D-Glyceraldehyde 3-phosphate <=> D-Fructose 1,6-bisphosphate. D-Fructose 1,6-bisphosphate <=> Glycerone phosphate + D-Glyceraldehyde 3-phosphate (R01068, EC 4.1.2.13). Catalysed by fructose-bisphosphate aldolase, class II: cbbA (PanNE5_26540).
8) D-Fructose 1,6-bisphosphate => D-Fructose 6-phosphate. D-Fructose 1,6-bisphosphate + H2O <=> D-Fructose 6-phosphate + Orthophosphate (R00762, EC 3.1.3.11). Catalysed by fructose-1,6-bisphosphatase I: fbp_1 (PanNE5_28250).

## Pyruvate oxidation, pyruvate => acetyl-CoA (module M00307, complete in this genome)
1) Pyruvate + Thiamin diphosphate => 2-(alpha-Hydroxyethyl)thiamine diphosphate. Pyruvate + Thiamin diphosphate <=> 2-(alpha-Hydroxyethyl)thiamine diphosphate + CO2 (R00014, EC 1.2.4.1). Catalysed by pyruvate dehydrogenase E1 component: aceE (PanNE5_40900).
2) 2-(alpha-Hydroxyethyl)thiamine diphosphate + Enzyme N6-(lipoyl)lysine <=> [Dihydrolipoyllysine-residue acetyltransferase] S-acetyldihydrolipoyllysine + Thiamin diphosphate (R03270, EC 1.2.4.1). Catalysed by pyruvate dehydrogenase E1 component: aceE.
3) [Dihydrolipoyllysine-residue acetyltransferase] S-acetyldihydrolipoyllysine <=> Acetyl-CoA + Enzyme N6-(dihydrolipoyl)lysine. Acetyl-CoA + Enzyme N6-(dihydrolipoyl)lysine <=> CoA + [Dihydrolipoyllysine-residue acetyltransferase] S-acetyldihydrolipoyllysine (R02569, EC 2.3.1.12). Catalysed by pyruvate dehydrogenase E2 component (dihydrolipoyllysine-residue acetyltransferase): aceF (PanNE5_40890).
Alternative to steps 1-3: Pyruvate => Acetyl-CoA. Pyruvate + CoA + NAD+ <=> Acetyl-CoA + CO2 + NADH + H+ (R00209, EC 1.2.1.104). Catalysed by pyruvate dehydrogenase E1 component: aceE; dihydrolipoyl dehydrogenase: odhL (PanNE5_33410), PanNE5_40870; pyruvate dehydrogenase E2 component (dihydrolipoyllysine-residue acetyltransferase): aceF.
4) Enzyme N6-(dihydrolipoyl)lysine <=> Enzyme N6-(lipoyl)lysine. Enzyme N6-(dihydrolipoyl)lysine + NAD+ <=> Enzyme N6-(lipoyl)lysine + NADH + H+ (R07618, EC 1.8.1.4). Catalysed by dihydrolipoyl dehydrogenase: odhL, PanNE5_40870.

## Glycolysis (Embden-Meyerhof pathway), glucose => pyruvate (module M00001, partly present)
1) alpha-D-Glucose => alpha-D-Glucose 6-phosphate. ATP + alpha-D-Glucose <=> ADP + alpha-D-Glucose 6-phosphate (R01786, EC 2.7.1.2). Catalysed by glucokinase: glk (PanNE5_03970).
2) alpha-D-Glucose 6-phosphate <=> D-Fructose 6-phosphate (R13199, EC 5.3.1.9). Catalysed by glucose-6-phosphate isomerase: pgi (PanNE5_34460).
3) D-Fructose 6-phosphate => D-Fructose 1,6-bisphosphate. Reaction R00756 or R05805. No gene is listed for this step.
4) D-Fructose 1,6-bisphosphate <=> Glycerone phosphate + D-Glyceraldehyde 3-phosphate. Reaction R01068 (cbbA), as in step 7 of module M00003.
5) Glycerone phosphate <=> D-Glyceraldehyde 3-phosphate. Reaction R01015 (tpiA), as in step 6 of module M00003.
6) D-Glyceraldehyde 3-phosphate <=> 3-Phospho-D-glyceroyl phosphate. Reaction R01061 (hexC), as in step 5 of module M00003.
7) 3-Phospho-D-glyceroyl phosphate <=> 3-Phospho-D-glycerate. Reaction R01512 (pgk), as in step 4 of module M00003.
8) 3-Phospho-D-glycerate <=> 2-Phospho-D-glycerate. Reaction R01518 (gpmA, PanNE5_05740), as in step 3 of module M00003.
9) 2-Phospho-D-glycerate <=> Phosphoenolpyruvate. Reaction R00658 (eno), as in step 2 of module M00003.
10) Phosphoenolpyruvate => Pyruvate. ATP + Pyruvate <=> ADP + Phosphoenolpyruvate (R00200, EC 2.7.1.40). Catalysed by pyruvate kinase: pyk (PanNE5_26530).

## Further reactions
alpha-D-Glucose <=> beta-D-Glucose (R01602, EC 5.1.3.3). Catalysed by aldose 1-epimerase: PanNE5_20120.
beta-D-Glucose => beta-D-Glucose 6-phosphate. ATP + beta-D-Glucose <=> ADP + beta-D-Glucose 6-phosphate (R01600, EC 2.7.1.2). Catalysed by glucokinase: glk.
alpha-D-Glucose 6-phosphate <=> beta-D-Glucose 6-phosphate (R02739, EC 5.3.1.9). Catalysed by glucose-6-phosphate isomerase: pgi.
alpha-D-Glucose 6-phosphate <=> beta-D-Fructose 6-phosphate (R02740, EC 5.3.1.9). Catalysed by glucose-6-phosphate isomerase: pgi.
Pyruvate <=> Phosphoenolpyruvate. ATP + Pyruvate + H2O <=> AMP + Phosphoenolpyruvate + Orthophosphate (R00199, EC 2.7.9.2). Catalysed by pyruvate, water dikinase: ppsA (PanNE5_38970).
Acetate => Acetyl-CoA. ATP + Acetate + CoA <=> AMP + Diphosphate + Acetyl-CoA (R00235, EC 6.2.1.1). Catalysed by acetyl-CoA synthetase: PanNE5_00010, PanNE5_32080, PanNE5_33270.
Acetaldehyde <=> Acetate. Acetaldehyde + NAD+ + H2O <=> Acetate + NADH + H+ (R00710, EC 1.2.1.3). Catalysed by aldehyde dehydrogenase (NAD+): PanNE5_00890, PanNE5_01810, PanNE5_27970, PanNE5_37000, aldA (PanNE5_38600).
Acetaldehyde <=> Acetate. Acetaldehyde + NADP+ + H2O <=> Acetate + NADPH + H+ (R00711, EC 1.2.1.-). Catalysed by aldehyde dehydrogenase: exaC (PanNE5_18970).
Ethanol <=> Acetaldehyde. Ethanol + NAD+ <=> Acetaldehyde + NADH + H+ (R00754, EC 1.1.1.1). Catalysed by S-(hydroxymethyl)glutathione dehydrogenase / alcohol dehydrogenase: PanNE5_21790; alcohol dehydrogenase, propanol-preferring: PanNE5_36460.
D-Glucose 1-phosphate <=> alpha-D-Glucose 6-phosphate (R00959, EC 5.4.2.2). Catalysed by phosphomannomutase / phosphoglucomutase: pgm (PanNE5_21360).

## Other genes on the map
acsA (PanNE5_05010): (GenBank) acetyl-coenzyme
PanNE5_43790: cytochrome c [K06150; EC 1.1.99.3]

## Modules complete in this genome
Glycolysis, core module involving three-carbon compounds (M00002)
Gluconeogenesis, oxaloacetate => fructose-6P (M00003)
Pyruvate oxidation, pyruvate => acetyl-CoA (M00307)
